Two-component system - Lacinutrix sp. Bg11-31
KEGG pathway laci02020
Organism: Lacinutrix sp. Bg11-31 (Prokaryotes > Bacteria > Bacteroidota > Lacinutrix)
Projected from a reference pathway through KEGG orthologs, so not all of it need apply to this organism.
Class: Environmental Information Processing > Signal transduction

Two-component signal transduction systems enable bacteria to sense, respond, and adapt to changes in their environment or in their intracellular state. Each two-component system consists of a sensor protein-histidine kinase (HK) and a response regulator (RR). In the prototypical two-component pathway, the sensor HK phosphorylates its own conserved His residue in response to a signal(s) in the environment. Subsequently, the phosphoryl group of HK is transferred onto a specific Asp residue on the RR. The activated RR can then effect changes in cellular physiology, often by regulating gene expression. Two-component pathways thus often enable cells to sense and respond to stimuli by inducing changes in transcription.

## Interactions and regulation (reference wiring, genes placed by orthology)
- Key: -> activation, -| inhibition, => induced expression, =| repressed expression, --- binding, -+- dissociation, ..> indirect effect, -/- lost interaction, ... state change.
- Orthophosphate is linked to CW733_07100 [phoR]/CW733_10910 [phoR] (relation type not given)
- CW733_07100 [phoR]/CW733_10910 [phoR] -> CW733_10915 [phoB1] (phosphorylation)
- CW733_08665 [nreC] => CW733_08665 [nreC]

## Genes
- CW733_07100: two-component sensor histidine kinase [K07636; EC 2.7.13.3]
- CW733_10910: two-component sensor histidine kinase [K07636; EC 2.7.13.3]
- CW733_10915: DNA-binding response regulator [K07658]
- CW733_04715: efflux RND transporter periplasmic adaptor subunit [K07798]
- CW733_04695: cation transporter [K07787]
- CW733_00190: heme A synthase [K02259; EC 1.17.99.9]
- CW733_07240: chromosomal replication initiator protein DnaA [K02313]
- CW733_01345: peptidase M15 [K08641; EC 3.4.13.22]
- CW733_14015: two-component sensor histidine kinase [K13532; EC 2.7.13.3]
- CW733_06740: DNA-binding response regulator [K07684]
- CW733_08665: DNA-binding response regulator [K07696]
- CW733_10145: transcriptional regulator [K04751]
- CW733_08860: glutamine synthetase type III [K01915; EC 6.3.1.2]
- CW733_08865: glutamine synthetase [K01915; EC 6.3.1.2]
- CW733_05235: acetyl-CoA C-acyltransferase [K00626; EC 2.3.1.9]
- rpoN (CW733_14335): RNA polymerase sigma-54 factor [K03092]
- CW733_10100: response regulator [K11443]
- CW733_05400: glutaminase [K01425; EC 3.5.1.2]
- CW733_02780: cytochrome C oxidase Cbb3 [K15862; EC 7.1.1.9]
- CW733_02775: CcoQ/FixQ family Cbb3-type cytochrome c oxidase assembly chaperone [K00407]
- CW733_02770: cytochrome C oxidase subunit III [K00406]
- CW733_07750: cytochrome ubiquinol oxidase subunit I [K00425; EC 7.1.1.7]
- cydB (CW733_07755): cytochrome d ubiquinol oxidase subunit II [K00426; EC 7.1.1.7]
- CW733_04485: transporter [K12340]
- CW733_11120: transporter [K12340]
- CW733_14680: TolC family protein [K12340]
- CW733_16075: transporter [K12340]
- CW733_08100: sugar transporter [K01991]
- CW733_07245: protein-tyrosine-phosphatase [K25307; EC 3.1.3.48]
- CW733_08095: sugar transporter [K16692; EC 2.7.10.3]
- CW733_08085: UDP-N-acetylglucosamine 2-epimerase (non-hydrolyzing) [K01791; EC 5.1.3.14]
